Tetrahydrofolate interconversion in Candidatus Phytoplasma phoenicium

Class: One-carbon metabolism. Proteins placed by automatic annotation (unreviewed entries).

Member: glycine hydroxymethyltransferase (EC 2.1.2.1). Genes: glyA (C6B37_01875, A0A2S8NTU9)
  (6R)-5,10-methylene-5,6,7,8-tetrahydrofolate + glycine + H2O = (6S)-5,6,7,8-tetrahydrofolate + L-serine [RHEA:15481]
